MapMan bin: Cell cycle organisation > mitosis and meiosis > meiotic recombination > DNA strand exchange > DMC1-recruitment protein (BRCA2)
Species: Lonicera japonica
Database: MapMan bin assignment (PLAZA 5.0)
Identifier: 13.3.5.4.2
Parent bin: Cell cycle organisation > mitosis and meiosis > meiotic recombination > DNA strand exchange

Genes assigned to this bin (1):
- Lj2C68T2
